Pathway: Terpenoid backbone biosynthesis - Tumebacillus avium
KEGG pathway tum00900
Organism: Tumebacillus avium (Prokaryotes > Bacteria > Bacilli > Tumebacillus)
The steps and any description are KEGG's general ones. This genome's genes are matched to them by orthology.
Class: Metabolism > Metabolism of terpenoids and polyketides

Terpenoids, also known as isoprenoids, are a large class of natural products consisting of isoprene (C5) units. There are two biosynthetic pathways, the mevalonate pathway and the non-mevalonate pathway or the MEP/DOXP pathway, for the terpenoid building blocks: isopentenyl diphosphate (IPP) and dimethylallyl diphosphate (DMAPP). The action of prenyltransferases then generates higher-order building blocks: geranyl diphosphate (GPP), farsenyl diphosphate (FPP), and geranylgeranyl diphosphate (GGPP), which are the precursors of monoterpenoids (C10), sesquiterpenoids (C15), and diterpenoids (C20), respectively. Condensation of these building blocks gives rise to the precursors of sterols (C30) and carotenoids (C40). The MEP/DOXP pathway is absent in higher animals and fungi, but in green plants the MEP/DOXP and mevalonate pathways co-exist in separate cellular compartments. The MEP/DOXP pathway, operating in the plastids, is responsible for the formation of essential oil monoterpenes and linalyl acetate, some sesquiterpenes, diterpenes, and carotenoids and phytol. The mevalonate pathway, operating in the cytosol, gives rise to triterpenes, sterols, and most sesquiterpenes.

C5 isoprenoid biosynthesis, non-mevalonate pathway (module M00096, complete in this genome)
(1) D-Glyceraldehyde 3-phosphate + Pyruvate <=> 1-Deoxy-D-xylulose 5-phosphate. Pyruvate + D-Glyceraldehyde 3-phosphate <=> 1-Deoxy-D-xylulose 5-phosphate + CO2 (R05636, EC 2.2.1.7). Catalysed by 1-deoxy-D-xylulose-5-phosphate synthase: CBW65_15350.
(2) 1-Deoxy-D-xylulose 5-phosphate => 2-C-Methyl-D-erythritol 4-phosphate. 2-C-Methyl-D-erythritol 4-phosphate + NADP+ <=> 1-Deoxy-D-xylulose 5-phosphate + NADPH + H+ (R05688, EC 1.1.1.267). Catalysed by 1-deoxy-D-xylulose-5-phosphate reductoisomerase: CBW65_17130.
(3) 2-C-Methyl-D-erythritol 4-phosphate => 4-(Cytidine 5'-diphospho)-2-C-methyl-D-erythritol. 2-C-Methyl-D-erythritol 4-phosphate + CTP <=> 4-(Cytidine 5'-diphospho)-2-C-methyl-D-erythritol + Diphosphate (R05633, EC 2.7.7.60). Catalysed by 2-C-methyl-D-erythritol 4-phosphate cytidylyltransferase: CBW65_08200.
(4) 4-(Cytidine 5'-diphospho)-2-C-methyl-D-erythritol => 2-Phospho-4-(cytidine 5'-diphospho)-2-C-methyl-D-erythritol. 4-(Cytidine 5'-diphospho)-2-C-methyl-D-erythritol + ATP <=> 2-Phospho-4-(cytidine 5'-diphospho)-2-C-methyl-D-erythritol + ADP (R05634, EC 2.7.1.148). Catalysed by 4-diphosphocytidyl-2-C-methyl-D-erythritol kinase: CBW65_07675.
(5) 2-Phospho-4-(cytidine 5'-diphospho)-2-C-methyl-D-erythritol => 2-C-Methyl-D-erythritol 2,4-cyclodiphosphate. 2-Phospho-4-(cytidine 5'-diphospho)-2-C-methyl-D-erythritol <=> 2-C-Methyl-D-erythritol 2,4-cyclodiphosphate + CMP (R05637, EC 4.6.1.12). Catalysed by 2-C-methyl-D-erythritol 2,4-cyclodiphosphate synthase: CBW65_08205.
(6) 2-C-Methyl-D-erythritol 2,4-cyclodiphosphate => 1-Hydroxy-2-methyl-2-butenyl 4-diphosphate. 2-C-Methyl-D-erythritol 2,4-cyclodiphosphate + 2 Reduced ferredoxin <=> 1-Hydroxy-2-methyl-2-butenyl 4-diphosphate + H2O + 2 Oxidized ferredoxin (R08689, EC 1.17.7.1). Catalysed by (E)-4-hydroxy-3-methylbut-2-enyl-diphosphate synthase: CBW65_17140. Alternatively: 1-Hydroxy-2-methyl-2-butenyl 4-diphosphate + H2O + Oxidized flavodoxin <=> 2-C-Methyl-D-erythritol 2,4-cyclodiphosphate + Reduced flavodoxin (R10859, EC 1.17.7.3). Catalysed by (E)-4-hydroxy-3-methylbut-2-enyl-diphosphate synthase: CBW65_17140.
(7) 1-Hydroxy-2-methyl-2-butenyl 4-diphosphate => Isopentenyl diphosphate. 1-Hydroxy-2-methyl-2-butenyl 4-diphosphate + 2 Reduced ferredoxin + 2 H+ <=> Isopentenyl diphosphate + 2 Oxidized ferredoxin + H2O (R05884, EC 1.17.7.4). Catalysed by 4-hydroxy-3-methylbut-2-en-1-yl diphosphate reductase: CBW65_11900.
(8) Isopentenyl diphosphate <=> Dimethylallyl diphosphate (R01123, EC 5.3.3.2). Catalysed by isopentenyl-diphosphate Delta-isomerase: CBW65_20140.

C10-C20 isoprenoid biosynthesis, bacteria (module M00364, complete in this genome)
(1) Dimethylallyl diphosphate + Isopentenyl diphosphate => Geranyl diphosphate. Dimethylallyl diphosphate + Isopentenyl diphosphate <=> Diphosphate + Geranyl diphosphate (R01658, EC 2.5.1.1). Catalysed by geranylgeranyl diphosphate synthase, type II: CBW65_15340.
(2) Geranyl diphosphate + Isopentenyl diphosphate => trans,trans-Farnesyl diphosphate. Geranyl diphosphate + Isopentenyl diphosphate <=> Diphosphate + trans,trans-Farnesyl diphosphate (R02003, EC 2.5.1.10). Catalysed by geranylgeranyl diphosphate synthase, type II: CBW65_15340.
(3) trans,trans-Farnesyl diphosphate + Isopentenyl diphosphate => Geranylgeranyl diphosphate. trans,trans-Farnesyl diphosphate + Isopentenyl diphosphate <=> Diphosphate + Geranylgeranyl diphosphate (R02061, EC 2.5.1.29). Catalysed by geranylgeranyl diphosphate synthase, type II: CBW65_15340.

Further reactions
- Acetyl-CoA <=> Acetoacetyl-CoA. 2 Acetyl-CoA <=> CoA + Acetoacetyl-CoA (R00238, EC 2.3.1.9). Catalysed by acetyl-CoA C-acetyltransferase: CBW65_22695, CBW65_05190, CBW65_05520.
- trans-Anhydromevalonate 5-phosphate => Isopentenyl phosphate. trans-Anhydromevalonate 5-phosphate <=> Isopentenyl phosphate + CO2 (R12895, EC 4.1.1.126). Catalysed by flavin prenyltransferase: CBW65_19815.
- 1-Hydroxy-2-methyl-2-butenyl 4-diphosphate => Dimethylallyl diphosphate. Dimethylallyl diphosphate + 2 Oxidized ferredoxin + H2O <=> 1-Hydroxy-2-methyl-2-butenyl 4-diphosphate + 2 Reduced ferredoxin + 2 H+ (R08210, EC 1.17.7.4). Catalysed by 4-hydroxy-3-methylbut-2-en-1-yl diphosphate reductase: CBW65_11900.
- trans,trans-Farnesyl diphosphate => di-trans,poly-cis-Undecaprenyl diphosphate. trans,trans-Farnesyl diphosphate + 8 Isopentenyl diphosphate <=> di-trans,poly-cis-Undecaprenyl diphosphate + 8 Diphosphate (R06447, EC 2.5.1.31). Catalysed by undecaprenyl diphosphate synthase: CBW65_17120.
- trans,trans-Farnesyl diphosphate => all-trans-Heptaprenyl diphosphate. trans,trans-Farnesyl diphosphate + 4 Isopentenyl diphosphate <=> all-trans-Heptaprenyl diphosphate + 4 Diphosphate (R09247, EC 2.5.1.30). Catalysed by heptaprenyl diphosphate synthase component 1: CBW65_19825.

Compounds on the reference map, across all species
Pyruvate; Acetyl-CoA; D-Glyceraldehyde 3-phosphate; Isopentenyl diphosphate; Dimethylallyl diphosphate; Acetoacetyl-CoA; Geranyl diphosphate; Geranylgeranyl diphosphate; (S)-3-Hydroxy-3-methylglutaryl-CoA; (R)-Mevalonate; trans,trans-Farnesyl diphosphate; (R)-5-Phosphomevalonate; (2E,6E)-Farnesol; (R)-5-Diphosphomevalonate; all-trans-Hexaprenyl diphosphate; cis-1,4-Polyisoprene; 2-trans,6-trans-Farnesal; all-trans-Nonaprenyl diphosphate; all-trans-Octaprenyl diphosphate; all-trans-Heptaprenyl diphosphate; Protein C-terminal S-farnesyl-L-cysteine; di-trans,poly-cis-Undecaprenyl diphosphate; Protein C-terminal S-farnesyl-L-cysteine methyl ester; Phytyl diphosphate; ditrans,polycis-Polyprenyl diphosphate; Polyprenol; 2-C-Methyl-D-erythritol 4-phosphate; 4-(Cytidine 5'-diphospho)-2-C-methyl-D-erythritol; 2-Phospho-4-(cytidine 5'-diphospho)-2-C-methyl-D-erythritol; 1-Deoxy-D-xylulose 5-phosphate; 2-C-Methyl-D-erythritol 2,4-cyclodiphosphate; 1-Hydroxy-2-methyl-2-butenyl 4-diphosphate; Isoprene; 2-cis,6-trans-Farnesyl diphosphate; all-trans-Decaprenyl diphosphate; trans,octacis-Decaprenyl diphosphate; Farnesylcysteine; 2-cis,6-cis-Farnesyl diphosphate; tritrans,heptacis-Undecaprenyl diphosphate; trans,polycis-Polyprenyl diphosphate; S-Farnesyl protein; trans,trans-Farnesyl phosphate; Isopentenyl phosphate; (R)-Mevalonate 3-phosphate; (R)-Mevalonate 3,5-bisphosphate; trans-Anhydromevalonate 5-phosphate

Modules complete in this genome
- C10-C20 isoprenoid biosynthesis, bacteria (M00364)
- C5 isoprenoid biosynthesis, non-mevalonate pathway (M00096)

Related pathways
- Glycolysis / Gluconeogenesis; Ubiquinone and other terpenoid-quinone biosynthesis; Cysteine and methionine metabolism
